MapMan bin: External stimuli response > temperature > Hsp (heat-shock-responsive protein) families > Hsp60 family > Hsp20 Hsp60-co-chaperone
Species: Cyanidioschyzon merolae
Database: MapMan bin assignment (Mercator4 X4, Ensembl Plants 39)
Identifier: 26.3.2.4.3
Parent bin: External stimuli response > temperature > Hsp (heat-shock-responsive protein) families > Hsp60 family

Genes assigned to this bin (1):
- CYME_CMS188C (probable chloroplast chaperonin CPN21, precursor)
